EMBL GEMs Streptomyces xiamenensis 318: Membrane bioenergetics
Organism: Streptomyces xiamenensis 318
3 reactions and 4 genes.
The model file names no subsystems; reactions are grouped by the subsystem or pathway that their identifiers have in BiGG, VMH, KEGG or MetaCyc, so a group may be only a fragment of its pathway.

reaction | equation | compartment | EC | gene rule | PMID
FMNRy: FMN reductase  NADPH dependent | FMN + H+ + NADPH → NADP+ + Flavin mononucleotide reduced | cytosol | - | - | -
NADH4: NADH dehydrogenase  Menaquinone 7  no proton | H+ + NADH + Menaquinone 7 → NAD+ + Menaquinol 7 | cytosol | - | SXIM_RS14790 or SXIM_RS09280 | -
NTR3B: Nitrate reductase | 2 H+ [cytosol] + Nitrate [cytosol] + Menaquinol 7 [cytosol] → H2O [cytosol] + Nitrite [cytosol] + 2 H+ [extracellular space] + Menaquinone 7 [cytosol] | several | - | SXIM_RS07025 and SXIM_RS06975 | -